# RNA biosynthesis > RNA polymerase II-dependent transcription > pre-initiation complex > TFIIb basal transcription factor

Organism: Arabidopsis thaliana
Source: MapMan bin assignment (Mercator4 X4, Ensembl Plants 39)

Genes assigned to this bin (1):
- TFIIB (transcription factor IIB)

Identifier: 15.3.2.2
Parent bin: RNA biosynthesis > RNA polymerase II-dependent transcription > pre-initiation complex
